Organism: Winkia neuii BV029A5. Proteins placed by automatic annotation (unreviewed entries).

Member: 3-isopropylmalate dehydratase (EC 4.2.1.33). Genes: leuC (HMPREF9240_00030, K0YX05)
  (2R,3S)-3-isopropylmalate = (2S)-2-isopropylmalate [RHEA:32287]

Pathway: propanoate degradation (organic acid metabolism) in Winkia neuii BV029A5.
